Organism: Luteitalea pratensis DSM 100886, genome GCF_001618865.1 (Acidobacteriota); 34 of 67 orthologous groups of one pathway present.

- DusA, tRNA-dihydrouridine synthase (COG0042; EC 1.3.1.91): LuPra_RS15620 (WP_110171604.1, 369 aa), LuPra_RS31270 (WP_110174415.1, 384 aa)
  (1) 5,6-dihydrouridine(20) in tRNA + NADP(+) = uridine(20) in tRNA + NADPH + H(+). (2) 5,6-dihydrouridine(20) in tRNA + NAD(+) = uridine(20) in tRNA + NADH + H(+)
- MiaA, tRNA A37 N6-isopentenylltransferase MiaA (COG0324; EC 2.5.1.75): LuPra_RS22100 (WP_110172759.1, 319 aa)
  adenosine(37) in tRNA + dimethylallyl diphosphate = N(6)-dimethylallyladenosine(37) in tRNA + diphosphate
- MiaB, tRNA A37 methylthiotransferase MiaB (COG0621; EC 2.8.4.3): LuPra_RS17505 (WP_157899331.1, 431 aa), LuPra_RS23910 (WP_110173092.1, 500 aa)
  N(6)-dimethylallyladenosine(37) in tRNA + (sulfur carrier)-SH + AH2 + 2 S-adenosyl-L-methionine = 2-methylsulfanyl-N(6)-dimethylallyladenosine(37) in tRNA + (sulfur carrier)-H + 5'-deoxyadenosine + L-methionine + A + S-adenosyl-L-homocysteine + 2 H(+)
- TsaB, tRNA A37 threonylcarbamoyladenosine modification protein TsaB (COG1214): LuPra_RS17655 (WP_110171961.1, 242 aa)
- TsaC, tRNA A37 threonylcarbamoyladenosine synthetase subunit TsaC/SUA5/YrdC (COG0009; EC 2.7.7.87): LuPra_RS20545 (WP_110172482.1, 318 aa)
  L-threonine + hydrogencarbonate + ATP = L-threonylcarbamoyladenylate + diphosphate + H2O
- TsaD, tRNA A37 threonylcarbamoyltransferase TsaD (COG0533; EC 2.3.1.234): LuPra_RS23660 (WP_110173043.1, 362 aa)
  L-threonylcarbamoyladenylate + adenosine(37) in tRNA = N(6)-L-threonylcarbamoyladenosine(37) in tRNA + AMP + H(+)
- TsaE, tRNA A37 threonylcarbamoyladenosine biosynthesis protein TsaE (COG0802): LuPra_RS17225 (WP_110174744.1, 136 aa)
- TrmD, tRNA G37 N-methylase TrmD (COG0336; EC 2.1.1.228): LuPra_RS21020 (WP_237050654.1, 245 aa)
  guanosine(37) in tRNA + S-adenosyl-L-methionine = N(1)-methylguanosine(37) in tRNA + S-adenosyl-L-homocysteine + H(+)
- MnmA, tRNA U34 2-thiouridine synthase MnmA/TrmU, contains the PP-loop ATPase domain (COG0482; EC 2.8.1.13): LuPra_RS19155 (WP_110172235.1, 358 aa)
  S-sulfanyl-L-cysteinyl-[protein] + uridine(34) in tRNA + AH2 + ATP = 2-thiouridine(34) in tRNA + L-cysteinyl-[protein] + A + AMP + diphosphate + H(+)
- MnmE, tRNA U34 5-carboxymethylaminomethyl modifying GTPase MnmE/TrmE (COG0486): LuPra_RS31405 (WP_110174437.1, 449 aa)
- MnmG, tRNA U34 5-carboxymethylaminomethyl modifying enzyme MnmG/GidA (COG0445): LuPra_RS31400 (WP_110174436.1, 630 aa)
- PcnB, tRNA nucleotidyltransferase/poly(A) polymerase (COG0617; EC 2.7.7.72): LuPra_RS02455 (WP_157898651.1, 435 aa), LuPra_RS27835 (WP_110173790.1, 459 aa)
  a tRNA precursor + 2 CTP + ATP = a tRNA with a 3' CCA end + 3 diphosphate
- QueA, S-adenosylmethionine:tRNA-ribosyltransferase-isomerase (queuine synthetase) (COG0809; EC 2.4.99.17): LuPra_RS02890 (WP_110169360.1, 347 aa), LuPra_RS26310 (WP_110173514.1, 350 aa)
  7-aminomethyl-7-carbaguanosine(34) in tRNA + S-adenosyl-L-methionine = epoxyqueuosine(34) in tRNA + adenine + L-methionine + 2 H(+)
- QueC, 7-cyano-7-deazaguanine synthase (queuosine biosynthesis) (COG0603; EC 6.3.4.20): LuPra_RS03185 (WP_110169414.1, 230 aa), LuPra_RS03700 (WP_157898691.1, 222 aa)
  7-carboxy-7-carbaguanine + NH4(+) + 2 ATP = 7-cyano-7-carbaguanine + 2 AMP + 2 diphosphate + 2 H(+)
- QueD, 6-pyruvoyl-tetrahydropterin synthase (COG0720; EC 4.1.2.50): LuPra_RS14755 (WP_157899204.1, 145 aa)
  7,8-dihydroneopterin 3'-triphosphate + H2O = 6-carboxy-5,6,7,8-tetrahydropterin + triphosphate + acetaldehyde + 2 H(+)
- QueE, 7-carboxy-7-deazaguanine synthase NrdG/QueE (COG0602; EC:4.3.99.3): LuPra_RS03180 (WP_110169413.1, 216 aa)
  6-carboxy-5,6,7,8-tetrahydropterin + H(+) = 7-carboxy-7-carbaguanine + NH4(+)
- QueFC, NADPH-dependent 7-cyano-7-deazaguanine reductase QueF, C-terminal domain (COG0780; EC 1.7.1.13): LuPra_RS30050 (WP_110174191.1, 115 aa)
  7-aminomethyl-7-carbaguanine + 2 NADP(+) = 7-cyano-7-carbaguanine + 2 NADPH + 3 H(+)
- QueG, Epoxyqueuosine reductase QueG (queuosine biosynthesis) (COG1600; EC 1.17.99.6): LuPra_RS23065 (WP_110172932.1, 352 aa)
  epoxyqueuosine(34) in tRNA + AH2 = queuosine(34) in tRNA + A + H2O
- SpoU, tRNA G18 (ribose-2'-O)-methylase SpoU (COG0566; EC 2.1.1.34): LuPra_RS15985 (WP_110171664.1, 275 aa), LuPra_RS24425 (WP_110173178.1, 242 aa), LuPra_RS29795 (WP_157899851.1, 278 aa), LuPra_RS30375 (WP_234800625.1, 164 aa)
  guanosine(18) in tRNA + S-adenosyl-L-methionine = 2'-O-methylguanosine(18) in tRNA + S-adenosyl-L-homocysteine + H(+)
- TadA, tRNA(Arg) A34 adenosine deaminase TadA (COG0590; EC 3.5.4.33): LuPra_RS04155 (WP_110169583.1, 164 aa), LuPra_RS11665 (WP_110170900.1, 133 aa)
  adenosine(34) in tRNA + H2O + H(+) = inosine(34) in tRNA + NH4(+)
- RluF, tRNA(Tyr)-35 pseudouridylate synthase RluF (COG1187): LuPra_RS22500 (WP_110172833.1, 308 aa)
- Tgt, Queuine/archaeosine tRNA-ribosyltransferase (COG0343; EC 2.4.2.29): LuPra_RS29070 (WP_110174013.1, 387 aa)
  7-aminomethyl-7-carbaguanine + guanosine(34) in tRNA = 7-aminomethyl-7-carbaguanosine(34) in tRNA + guanine
- TilS, tRNA(Ile)-lysidine synthase TilS/MesJ or tRNA-C32 2-thiocytidine synthase TtcA (COG0037; EC 6.3.4.19;EC 2.8.1.-): LuPra_RS03030 (WP_162271283.1, 474 aa), LuPra_RS17085 (WP_110171859.1, 292 aa)
  cytidine(34) in tRNA(Ile2) + L-lysine + ATP = lysidine(34) in tRNA(Ile2) + AMP + diphosphate + H(+)
- Trm4, tRNA-C34 or C48 C5-methylase Trm4/Trm9 (COG0144; EC:2.1.1.229;EC 2.1.1.-): LuPra_RS18680 (WP_162271442.1, 467 aa)
  5-(carboxymethyl)uridine(34) in tRNA + S-adenosyl-L-methionine = 5-(2-methoxy-2-oxoethyl)uridine(34) in tRNA + S-adenosyl-L-homocysteine
- TrmA, tRNA/tmRNA/rRNA uracil-C5-methylase, TrmA/RlmC/RlmD family (COG2265; EC 2.1.1.35;EC 2.1.1.189;EC 2.1.1.190): LuPra_RS10915 (WP_110170760.1, 265 aa), LuPra_RS22350 (WP_162271471.1, 430 aa)
  uridine(54) in tRNA + S-adenosyl-L-methionine = 5-methyluridine(54) in tRNA + S-adenosyl-L-homocysteine + H(+); uridine(747) in 23S rRNA + S-adenosyl-L-methionine = 5-methyluridine(747) in 23S rRNA + S-adenosyl-L-homocysteine + H(+); uridine(1939) in 23S rRNA + S-adenosyl-L-methionine = 5-methyluridine(1939) in 23S rRNA + S-adenosyl-L-homocysteine + H(+)
- TrmFO, Folate-dependent tRNA-U54 methylase TrmFO/GidA (COG1206; EC 2.1.1.74): LuPra_RS27290 (WP_234800580.1, 525 aa)
  (1) uridine(54) in tRNA + (6R)-5,10-methylene-5,6,7,8-tetrahydrofolate + NADH + H(+) = 5-methyluridine(54) in tRNA + (6S)-5,6,7,8-tetrahydrofolate + NAD(+). (2) uridine(54) in tRNA + (6R)-5,10-methylene-5,6,7,8-tetrahydrofolate + NADPH + H(+) = 5-methyluridine(54) in tRNA + (6S)-5,6,7,8-tetrahydrofolate + NADP(+)
- Dcm, tRNA-C38 C5-methylase DNMT2/TRDMT1 (COG0270; EC 2.1.1.204): LuPra_RS02945 (WP_110169369.1, 531 aa)
  cytidine(38) in tRNA + S-adenosyl-L-methionine = 5-methylcytidine(38) in tRNA + S-adenosyl-L-homocysteine + H(+)
- CmoM, tRNA-U34 5-carboxymethoxyuridine methylase CmoM (COG2227; EC:2.1.1.-): LuPra_RS02820 (WP_110174498.1, 276 aa), LuPra_RS03015 (WP_110169383.1, 308 aa), LuPra_RS03125 (WP_110169403.1, 204 aa), LuPra_RS16475 (WP_157899279.1, 238 aa), LuPra_RS16985 (WP_157899308.1, 264 aa), LuPra_RS17025 (WP_110171848.1, 239 aa), LuPra_RS20050 (WP_110172394.1, 217 aa), LuPra_RS21420 (WP_157899508.1, 172 aa), LuPra_RS24330 (WP_110173168.1, 309 aa), LuPra_RS24665 (WP_110173221.1, 531 aa), LuPra_RS24830 (WP_157899627.1, 576 aa), LuPra_RS26135 (WP_110174877.1, 219 aa)
- TapT, tRNA-U47 aminocarboxypropyltransferase TapT (COG1187; EC:2.5.1.25): LuPra_RS22500 (WP_110172833.1, 308 aa)
  a uridine in tRNA + S-adenosyl-L-methionine = a 3-[(3S)-3-amino-3-carboxypropyl]uridine in tRNA + S-methyl-5'-thioadenosine + H(+)
- TrmO, tRNA (Thr-GGU) A37 N6-methylase (COG1720; EC 2.1.1.-): LuPra_RS11490 (WP_110170871.1, 136 aa)
- TrmR, tRNA 5-hydroxyU34 O-methylase TrmR/YrrM (COG4122; EC 2.1.1.-): LuPra_RS04960 (WP_110169727.1, 214 aa), LuPra_RS07855 (WP_237050856.1, 196 aa), LuPra_RS19240 (WP_110172250.1, 238 aa)
- Trm14, tRNA-G6 N2-methylase Trm14 (COG0116; EC 2.1.1.256): LuPra_RS21305 (WP_110172616.1, 405 aa)
  guanosine(6) in tRNA + S-adenosyl-L-methionine = N(2)-methylguanosine(6) in tRNA + S-adenosyl-L-homocysteine + H(+)
- TruA, tRNA-U38,U39,U40 pseudouridine synthase TruA (COG0101; EC 5.4.99.12): LuPra_RS03340 (WP_157898677.1, 281 aa), LuPra_RS16320 (WP_110171725.1, 260 aa)
  uridine(38/39/40) in tRNA = pseudouridine(38/39/40) in tRNA
- TruB, tRNA-U55 pseudouridine synthase TruB (COG0130; EC 5.4.99.25): LuPra_RS23940 (WP_110173098.1, 308 aa)
  uridine(55) in tRNA = pseudouridine(55) in tRNA
Not found in this genome: MiaE (COG4445), TcdA (COG1179), Bud32 (COG3642), Pcc1 (COG2892), Trm11 (COG1041), TrmB (COG0220), MnmC (COG4121), CCA1 (COG1746), Cgi121 (COG1617), Gcd14 (COG2519), Pus10 (COG1258), SEN2 (COG1676), SelU (COG2603), Tan1 (COG1818), Thg1 (COG4021), TiaS (COG1571), TmcA (COG1444), TmcAL (COG1323), Trl1 (COG5324), Trm5 (COG2520), Trm7 (COG0293), TrmJ (COG0565), CmoB (COG0500), TrmK (COG2384), TrmL (COG0219), TrmN6 (COG4123), TrmY (COG1901), Trm1 (COG1867), Trm10 (COG2419), TruD (COG0585), Tyw1 (COG0731), Tyw3 (COG1590),  (COG2117)

Pathway or system: tRNA modification.
